Organism: Planoprotostelium fungivorum. Proteins placed by automatic annotation (unreviewed entries).

Sub-pathway: UMP from uridine
Step 1 of 1: uridine/cytidine kinase (EC 2.7.1.48). Genes: PROFUN_05449 (A0A2P6NQZ9)
  uridine + ATP = UMP + ADP + H(+) [RHEA:16825]
  cytidine + ATP = CMP + ADP + H(+) [RHEA:24674]
Step 1 of 1: uridine/cytidine kinase (EC 2.7.1.48). Genes: PROFUN_11743 (A0A2P6MYE9)
  cytidine + ATP = CMP + ADP + H(+) [RHEA:24674]
  uridine + ATP = UMP + ADP + H(+) [RHEA:16825]

Pathway: UMP biosynthesis via salvage pathway (pyrimidine metabolism) in Planoprotostelium fungivorum.
